Enzyme classification (part 1 of 3)
Zoysia japonica ssp. nagirizaki, MapMan bin assignment (PLAZA 5.0)

Identifier: 50
Child terms with annotated genes: Enzyme classification > EC_1 oxidoreductases (527); Enzyme classification > EC_2 transferases (921); Enzyme classification > EC_3 hydrolases (255); Enzyme classification > EC_4 lyases (61); Enzyme classification > EC_5 isomerases (23); Enzyme classification > EC_6 ligases (16)

Enzyme classification > EC_1 oxidoreductases (527):
Zjn_sc00001.1.g00510.1.am.mk, Zjn_sc00001.1.g02730.1.sm.mkhc, Zjn_sc00001.1.g03660.1.am.mkhc, Zjn_sc00001.1.g08460.1.am.mk, Zjn_sc00001.1.g08480.1.am.mk, Zjn_sc00001.1.g08860.1.am.mk, Zjn_sc00001.1.g10320.1.sm.mkhc, Zjn_sc00001.1.g10330.1.am.mk, Zjn_sc00001.1.g12470.1.am.mk, Zjn_sc00002.1.g00420.1.am.mkhc, Zjn_sc00002.1.g00600.1.sm.mk, Zjn_sc00002.1.g00990.1.am.mk, Zjn_sc00002.1.g04810.1.am.mk, Zjn_sc00002.1.g05240.1.sm.mkhc, Zjn_sc00002.1.g08200.1.am.mk, Zjn_sc00002.1.g09250.1.sm.mkhc, Zjn_sc00002.1.g09840.1.am.mk, Zjn_sc00002.1.g13290.1.sm.mk, Zjn_sc00002.1.g16410.1.sm.mkhc, Zjn_sc00002.1.g17580.1.am.mkhc, Zjn_sc00003.1.g00170.1.sm.mk, Zjn_sc00003.1.g00790.1.am.mk, Zjn_sc00003.1.g00920.1.am.mk, Zjn_sc00003.1.g01410.1.sm.mkhc, Zjn_sc00003.1.g03440.1.am.mk,
Zjn_sc00003.1.g03850.1.sm.mkhc, Zjn_sc00003.1.g06380.1.am.mk, Zjn_sc00003.1.g07220.1.am.mkhc, Zjn_sc00003.1.g10330.1.am.mkhc, Zjn_sc00003.1.g10690.1.sm.mkhc, Zjn_sc00003.1.g11230.1.sm.mk, Zjn_sc00003.1.g13240.1.am.mk, Zjn_sc00003.1.g15360.1.sm.mk, Zjn_sc00004.1.g02260.1.sm.mkhc, Zjn_sc00004.1.g02270.1.sm.mk, Zjn_sc00004.1.g02300.1.sm.mkhc, Zjn_sc00004.1.g03330.1.sm.mkhc, Zjn_sc00004.1.g03620.1.am.mk, Zjn_sc00004.1.g04020.1.sm.mkhc, Zjn_sc00004.1.g04360.1.sm.mkhc, Zjn_sc00004.1.g04480.1.sm.mk, Zjn_sc00004.1.g05350.1.sm.mkhc, Zjn_sc00004.1.g05370.1.sm.mkhc, Zjn_sc00004.1.g05380.1.sm.mkhc, Zjn_sc00004.1.g05400.1.sm.mk, Zjn_sc00004.1.g07730.1.am.mk, Zjn_sc00004.1.g09940.1.am.mk, Zjn_sc00004.1.g11600.1.am.mk, Zjn_sc00004.1.g12850.1.es.mkhc, Zjn_sc00004.1.g13040.1.am.mk,
Zjn_sc00004.1.g13460.1.am.mkhc, Zjn_sc00005.1.g01350.1.am.mk, Zjn_sc00005.1.g03160.1.am.mk, Zjn_sc00005.1.g03780.1.sm.mkhc, Zjn_sc00005.1.g05720.1.am.mk, Zjn_sc00005.1.g07170.1.sm.mk, Zjn_sc00005.1.g07180.1.sm.mk, Zjn_sc00005.1.g08570.1.am.mk, Zjn_sc00005.1.g08590.1.am.mk, Zjn_sc00006.1.g00580.1.am.mk, Zjn_sc00006.1.g00750.1.sm.mkhc, Zjn_sc00006.1.g01010.1.am.mk, Zjn_sc00006.1.g02180.1.sm.mk, Zjn_sc00006.1.g02230.1.sm.mkhc, Zjn_sc00006.1.g02240.1.sm.mk, Zjn_sc00006.1.g02600.1.sm.mk, Zjn_sc00006.1.g02610.1.sm.mk, Zjn_sc00006.1.g02620.1.sm.mkhc, Zjn_sc00006.1.g03460.1.sm.mk, Zjn_sc00006.1.g03470.1.sm.mk, Zjn_sc00006.1.g03790.1.sm.mk, Zjn_sc00006.1.g05370.1.am.mk, Zjn_sc00006.1.g05620.1.am.mk, Zjn_sc00006.1.g05960.1.am.mk, Zjn_sc00006.1.g06220.1.am.mk,
Zjn_sc00006.1.g06280.1.sm.mk, Zjn_sc00006.1.g06480.1.sm.mkhc, Zjn_sc00006.1.g08030.1.sm.mk, Zjn_sc00007.1.g00680.1.am.mkhc, Zjn_sc00007.1.g00690.1.am.mk, Zjn_sc00007.1.g04640.1.sm.mkhc, Zjn_sc00007.1.g07530.1.sm.mkhc, Zjn_sc00007.1.g09340.1.am.mk, Zjn_sc00007.1.g10850.1.am.mk, Zjn_sc00007.1.g11120.1.am.mk, Zjn_sc00007.1.g11130.1.am.mk, Zjn_sc00007.1.g11730.1.sm.mk, Zjn_sc00008.1.g02440.1.am.mk, Zjn_sc00008.1.g02570.1.am.mkhc, Zjn_sc00008.1.g04370.1.am.mk, Zjn_sc00008.1.g04380.1.am.mk, Zjn_sc00008.1.g04390.1.am.mk, Zjn_sc00008.1.g04400.1.sm.mk, Zjn_sc00008.1.g04410.1.am.mk, Zjn_sc00008.1.g04870.1.sm.mk, Zjn_sc00008.1.g05970.1.am.mk, Zjn_sc00008.1.g06820.1.sm.mk, Zjn_sc00008.1.g06880.1.sm.mk, Zjn_sc00008.1.g06890.1.am.mk, Zjn_sc00008.1.g06920.1.am.mk,
Zjn_sc00008.1.g07545.1.br, Zjn_sc00008.1.g07555.1.br, Zjn_sc00008.1.g10050.1.sm.mk, Zjn_sc00008.1.g10230.1.am.mk, Zjn_sc00009.1.g00280.1.am.mkhc, Zjn_sc00009.1.g01490.1.sm.mk, Zjn_sc00009.1.g01560.1.sm.mk, Zjn_sc00009.1.g01770.1.sm.mkhc, Zjn_sc00009.1.g03910.1.sm.mkhc, Zjn_sc00009.1.g06140.1.sm.mkhc, Zjn_sc00009.1.g06340.1.sm.mkhc, Zjn_sc00009.1.g06540.1.sm.mkhc, Zjn_sc00009.1.g06750.1.sm.mk, Zjn_sc00009.1.g06990.1.am.mk, Zjn_sc00009.1.g07600.1.sm.mkhc, Zjn_sc00009.1.g07900.1.am.mk, Zjn_sc00009.1.g08580.1.sm.mk, Zjn_sc00010.1.g00480.1.sm.mkhc, Zjn_sc00010.1.g01250.1.sm.mkhc, Zjn_sc00010.1.g01710.1.sm.mk, Zjn_sc00010.1.g02990.1.sm.mk, Zjn_sc00010.1.g03000.1.am.mk, Zjn_sc00010.1.g03130.1.am.mk, Zjn_sc00010.1.g03690.1.am.mk, Zjn_sc00010.1.g03710.1.sm.mkhc,
Zjn_sc00010.1.g04620.1.sm.mk, Zjn_sc00010.1.g04970.1.am.mk, Zjn_sc00011.1.g00150.1.sm.mkhc, Zjn_sc00011.1.g02930.1.am.mk, Zjn_sc00011.1.g03020.1.sm.mk, Zjn_sc00011.1.g06830.1.sm.mkhc, Zjn_sc00011.1.g06980.1.am.mkhc, Zjn_sc00011.1.g07620.1.am.mkhc, Zjn_sc00011.1.g08420.1.sm.mk, Zjn_sc00011.1.g08430.1.sm.mkhc, Zjn_sc00012.1.g01030.1.sm.mkhc, Zjn_sc00012.1.g06210.1.am.mk, Zjn_sc00013.1.g04880.1.sm.mk, Zjn_sc00013.1.g04890.1.sm.mk, Zjn_sc00013.1.g04920.1.sm.mkhc, Zjn_sc00013.1.g06370.1.sm.mkhc, Zjn_sc00013.1.g07970.1.am.mk, Zjn_sc00013.1.g10040.1.sm.mk, Zjn_sc00014.1.g01110.1.sm.mkhc, Zjn_sc00014.1.g01160.1.sm.mkhc, Zjn_sc00014.1.g02110.1.sm.mk, Zjn_sc00014.1.g03740.1.sm.mk, Zjn_sc00014.1.g05010.1.am.mk, Zjn_sc00014.1.g05020.1.sm.mkhc, Zjn_sc00014.1.g05030.1.am.mkhc,
Zjn_sc00014.1.g06600.1.sm.mkhc, Zjn_sc00014.1.g09420.1.am.mk, Zjn_sc00014.1.g10010.1.sm.mk, Zjn_sc00014.1.g10020.1.am.mk, Zjn_sc00015.1.g02860.1.sm.mkhc, Zjn_sc00015.1.g03060.1.am.mk, Zjn_sc00015.1.g03070.1.sm.mk, Zjn_sc00015.1.g03080.1.sm.mk, Zjn_sc00015.1.g03090.1.sm.mk, Zjn_sc00015.1.g03110.1.am.mk, Zjn_sc00015.1.g03960.1.am.mk, Zjn_sc00015.1.g05660.1.sm.mk, Zjn_sc00015.1.g05670.1.sm.mkhc, Zjn_sc00015.1.g06360.1.sm.mk, Zjn_sc00015.1.g07330.1.sm.mk, Zjn_sc00016.1.g03000.1.sm.mkhc, Zjn_sc00016.1.g03900.1.sm.mk, Zjn_sc00016.1.g06870.1.sm.mkhc, Zjn_sc00017.1.g00790.1.am.mk, Zjn_sc00017.1.g01080.1.am.mk, Zjn_sc00017.1.g01250.1.sm.mkhc, Zjn_sc00017.1.g05350.1.sm.mk, Zjn_sc00017.1.g05380.1.am.mk, Zjn_sc00017.1.g05600.1.am.mk, Zjn_sc00017.1.g06560.1.sm.mk,
Zjn_sc00018.1.g00142.1.br, Zjn_sc00018.1.g00145.1.br, Zjn_sc00018.1.g00147.1.br, Zjn_sc00018.1.g01570.1.sm.mk, Zjn_sc00018.1.g03430.1.am.mkhc, Zjn_sc00018.1.g04510.1.am.mk, Zjn_sc00018.1.g05800.1.am.mk, Zjn_sc00018.1.g05830.1.am.mk, Zjn_sc00018.1.g06740.1.am.mk, Zjn_sc00019.1.g00870.1.am.mk, Zjn_sc00019.1.g00910.1.am.mk, Zjn_sc00019.1.g00960.1.sm.mk, Zjn_sc00019.1.g01210.1.sm.mk, Zjn_sc00019.1.g01220.1.am.mk, Zjn_sc00019.1.g02090.1.sm.mk, Zjn_sc00019.1.g02110.1.am.mk, Zjn_sc00019.1.g02120.1.am.mk, Zjn_sc00020.1.g00700.1.sm.mk, Zjn_sc00020.1.g00810.1.sm.mkhc, Zjn_sc00020.1.g03060.1.am.mk, Zjn_sc00020.1.g03680.1.sm.mkhc, Zjn_sc00020.1.g04160.1.am.mk, Zjn_sc00020.1.g06570.1.sm.mk, Zjn_sc00020.1.g06600.1.am.mk, Zjn_sc00021.1.g00330.1.am.mkhc,
Zjn_sc00021.1.g01660.1.sm.mkhc, Zjn_sc00022.1.g07170.1.am.mk, Zjn_sc00022.1.g08120.1.am.mk, Zjn_sc00023.1.g00040.1.am.mk, Zjn_sc00023.1.g00560.1.sm.mk, Zjn_sc00024.1.g01180.1.am.mk, Zjn_sc00025.1.g01120.1.sm.mk, Zjn_sc00025.1.g01300.1.sm.mkhc, Zjn_sc00025.1.g02270.1.am.mk, Zjn_sc00025.1.g03980.1.sm.mk, Zjn_sc00025.1.g03990.1.sm.mkhc, Zjn_sc00025.1.g04010.1.sm.mkhc, Zjn_sc00025.1.g04030.1.am.mk, Zjn_sc00025.1.g04140.1.am.mk, Zjn_sc00025.1.g04980.1.am.mk, Zjn_sc00026.1.g00150.1.am.mk, Zjn_sc00026.1.g00570.1.sm.mkhc, Zjn_sc00026.1.g00880.1.am.mk, Zjn_sc00027.1.g01640.1.am.mk, Zjn_sc00027.1.g06500.1.sm.mk, Zjn_sc00028.1.g00060.1.am.mkhc, Zjn_sc00028.1.g00910.1.am.mk, Zjn_sc00028.1.g00920.1.am.mk, Zjn_sc00028.1.g01170.1.am.mk, Zjn_sc00028.1.g02910.1.sm.mkhc,
Zjn_sc00028.1.g04270.1.am.mk, Zjn_sc00029.1.g00610.1.sm.mkhc, Zjn_sc00029.1.g05410.1.am.mk, Zjn_sc00030.1.g03450.1.sm.mkhc, Zjn_sc00030.1.g03500.1.sm.mkhc, Zjn_sc00031.1.g00930.1.am.mk, Zjn_sc00031.1.g01260.1.am.mk, Zjn_sc00031.1.g02870.1.sm.mkhc, Zjn_sc00031.1.g02900.1.am.mk, Zjn_sc00031.1.g02960.1.am.mk, Zjn_sc00031.1.g03260.1.am.mk, Zjn_sc00031.1.g03520.1.sm.mk, Zjn_sc00032.1.g00090.1.sm.mk, Zjn_sc00032.1.g00730.1.am.mk, Zjn_sc00033.1.g00200.1.am.mk, Zjn_sc00033.1.g00650.1.sm.mkhc, Zjn_sc00033.1.g00725.1.br, Zjn_sc00033.1.g01550.1.sm.mk, Zjn_sc00033.1.g02090.1.sm.mk, Zjn_sc00033.1.g02720.1.am.mkhc, Zjn_sc00034.1.g00810.1.sm.mk, Zjn_sc00034.1.g00820.1.am.mk, Zjn_sc00034.1.g02110.1.sm.mk, Zjn_sc00034.1.g04590.1.am.mk, Zjn_sc00034.1.g04640.1.sm.mk,
Zjn_sc00036.1.g01510.1.sm.mk, Zjn_sc00036.1.g01520.1.sm.mkhc, Zjn_sc00036.1.g01540.1.am.mkhc, Zjn_sc00036.1.g01550.1.sm.mkhc, Zjn_sc00036.1.g01560.1.sm.mkhc, Zjn_sc00036.1.g01600.1.sm.mkhc, Zjn_sc00036.1.g01610.1.sm.mkhc, Zjn_sc00036.1.g01620.1.am.mk, Zjn_sc00036.1.g03830.1.am.mk, Zjn_sc00037.1.g01270.1.sm.mkhc, Zjn_sc00037.1.g02030.1.am.mk, Zjn_sc00037.1.g02320.1.sm.mkhc, Zjn_sc00037.1.g03470.1.sm.mkhc, Zjn_sc00037.1.g03630.1.sm.mkhc, Zjn_sc00037.1.g03790.1.am.mk, Zjn_sc00038.1.g03140.1.am.mkhc, Zjn_sc00039.1.g01040.1.sm.mkhc, Zjn_sc00039.1.g01660.1.sm.mk, Zjn_sc00039.1.g01960.1.am.mk, Zjn_sc00039.1.g03780.1.sm.mk, Zjn_sc00039.1.g03920.1.am.mk, Zjn_sc00039.1.g03930.1.am.mk, Zjn_sc00039.1.g03960.1.am.mk, Zjn_sc00039.1.g04930.1.am.mk, Zjn_sc00040.1.g02710.1.sm.mk,
Zjn_sc00040.1.g03330.1.am.mk, Zjn_sc00040.1.g04000.1.am.mk, Zjn_sc00040.1.g04320.1.sm.mkhc, Zjn_sc00040.1.g05130.1.sm.mkhc, Zjn_sc00040.1.g05150.1.sm.mkhc, Zjn_sc00040.1.g05160.1.sm.mk, Zjn_sc00040.1.g05400.1.sm.mkhc, Zjn_sc00040.1.g05410.1.am.mkhc, Zjn_sc00041.1.g02340.1.sm.mk, Zjn_sc00042.1.g00940.1.am.mk, Zjn_sc00042.1.g01860.1.sm.mkhc, Zjn_sc00043.1.g00170.1.sm.mkhc, Zjn_sc00043.1.g01090.1.sm.mkhc, Zjn_sc00043.1.g03790.1.am.mk, Zjn_sc00043.1.g04550.1.am.mk, Zjn_sc00043.1.g04560.1.am.mk, Zjn_sc00043.1.g04570.1.am.mk, Zjn_sc00044.1.g01230.1.sm.mk, Zjn_sc00044.1.g03010.1.am.mkhc, Zjn_sc00044.1.g03020.1.sm.mkhc, Zjn_sc00044.1.g03030.1.sm.mk, Zjn_sc00044.1.g03640.1.am.mk, Zjn_sc00044.1.g04290.1.am.mk, Zjn_sc00044.1.g05100.1.sm.mkhc, Zjn_sc00045.1.g00440.1.am.mk,
Zjn_sc00045.1.g00860.1.sm.mkhc, Zjn_sc00045.1.g02290.1.am.mkhc, Zjn_sc00045.1.g02310.1.sm.mk, Zjn_sc00045.1.g03060.1.am.mkhc, Zjn_sc00045.1.g03190.1.sm.mkhc, Zjn_sc00047.1.g00260.1.am.mk, Zjn_sc00047.1.g00550.1.am.mk, Zjn_sc00047.1.g03210.1.am.mk, Zjn_sc00048.1.g00570.1.sm.mkhc, Zjn_sc00048.1.g00580.1.sm.mkhc, Zjn_sc00048.1.g00730.1.sm.mkhc, Zjn_sc00048.1.g00750.1.sm.mkhc, Zjn_sc00048.1.g00820.1.sm.mk, Zjn_sc00048.1.g00900.1.am.mk, Zjn_sc00049.1.g01720.1.sm.mkhc, Zjn_sc00049.1.g01790.1.sm.mk, Zjn_sc00049.1.g01800.1.am.mk, Zjn_sc00049.1.g01810.1.am.mkhc, Zjn_sc00049.1.g01820.1.sm.mkhc, Zjn_sc00049.1.g02600.1.sm.mk, Zjn_sc00049.1.g03840.1.am.mk, Zjn_sc00049.1.g03880.1.sm.mkhc, Zjn_sc00050.1.g01290.1.am.mkhc, Zjn_sc00050.1.g01430.1.am.mk, Zjn_sc00050.1.g03375.1.br,
Zjn_sc00051.1.g01820.1.am.mk, Zjn_sc00051.1.g02080.1.am.mk, Zjn_sc00051.1.g02960.1.sm.mkhc, Zjn_sc00052.1.g00550.1.am.mk, Zjn_sc00053.1.g02080.1.am.mkhc, Zjn_sc00053.1.g02310.1.am.mk, Zjn_sc00053.1.g02640.1.am.mkhc, Zjn_sc00054.1.g00495.1.br, Zjn_sc00054.1.g00940.1.sm.mk, Zjn_sc00055.1.g00980.1.am.mk, Zjn_sc00056.1.g00330.1.sm.mkhc, Zjn_sc00056.1.g00510.1.am.mk, Zjn_sc00056.1.g00980.1.sm.mkhc, Zjn_sc00056.1.g01330.1.sm.mkhc, Zjn_sc00056.1.g01360.1.sm.mk, Zjn_sc00056.1.g02630.1.am.mk, Zjn_sc00056.1.g03270.1.sm.mkhc, Zjn_sc00056.1.g03280.1.sm.mkhc, Zjn_sc00056.1.g03300.1.sm.mk, Zjn_sc00056.1.g03310.1.am.mk, Zjn_sc00058.1.g00050.1.sm.mk, Zjn_sc00058.1.g00270.1.sm.mk, Zjn_sc00058.1.g01490.1.am.mkhc, Zjn_sc00058.1.g01510.1.am.mkhc, Zjn_sc00058.1.g01840.1.am.mk,
Zjn_sc00058.1.g01860.1.am.mkhc, Zjn_sc00058.1.g02990.1.sm.mk, Zjn_sc00059.1.g00010.1.am.mkhc, Zjn_sc00060.1.g00230.1.sm.mk, Zjn_sc00060.1.g00250.1.am.mk, Zjn_sc00062.1.g01170.1.am.mk, Zjn_sc00062.1.g01180.1.am.mk, Zjn_sc00063.1.g00020.1.am.mk, Zjn_sc00063.1.g00060.1.am.mk, Zjn_sc00063.1.g02060.1.sm.mk, Zjn_sc00063.1.g02180.1.am.mk, Zjn_sc00063.1.g03100.1.sm.mkhc, Zjn_sc00066.1.g00360.1.am.mk, Zjn_sc00067.1.g00920.1.am.mk, Zjn_sc00067.1.g02020.1.sm.mk, Zjn_sc00067.1.g02060.1.am.mkhc, Zjn_sc00067.1.g02620.1.sm.mkhc, Zjn_sc00068.1.g01180.1.sm.mk, Zjn_sc00068.1.g03300.1.am.mk, Zjn_sc00069.1.g00710.1.sm.mk, Zjn_sc00069.1.g00740.1.sm.mk, Zjn_sc00069.1.g00750.1.sm.mk, Zjn_sc00069.1.g01540.1.sm.mkhc, Zjn_sc00069.1.g01560.1.am.mk, Zjn_sc00069.1.g02170.1.am.mk,
Zjn_sc00069.1.g03090.1.am.mk, Zjn_sc00069.1.g03100.1.am.mk, Zjn_sc00070.1.g00510.1.am.mkhc, Zjn_sc00070.1.g00520.1.am.mkhc, Zjn_sc00070.1.g00910.1.sm.mk, Zjn_sc00071.1.g01080.1.sm.mkhc, Zjn_sc00071.1.g01910.1.sm.mk, Zjn_sc00071.1.g01950.1.am.mk, Zjn_sc00071.1.g02150.1.sm.mk, Zjn_sc00071.1.g02563.1.br, Zjn_sc00071.1.g02566.1.br, Zjn_sc00072.1.g00380.1.am.mk, Zjn_sc00073.1.g00650.1.sm.mk, Zjn_sc00075.1.g00370.1.sm.mk, Zjn_sc00075.1.g00380.1.sm.mk, Zjn_sc00076.1.g00180.1.sm.mk, Zjn_sc00076.1.g00890.1.am.mk, Zjn_sc00076.1.g00920.1.am.mk, Zjn_sc00078.1.g00530.1.sm.mk, Zjn_sc00078.1.g02580.1.sm.mkhc, Zjn_sc00078.1.g02640.1.am.mk, Zjn_sc00078.1.g03110.1.am.mk, Zjn_sc00080.1.g00890.1.sm.mk, Zjn_sc00085.1.g00010.1.am.mk, Zjn_sc00085.1.g00020.1.am.mk,
Zjn_sc00085.1.g00050.1.am.mk, Zjn_sc00085.1.g00350.1.sm.mkhc, Zjn_sc00085.1.g00460.1.am.mkhc, Zjn_sc00086.1.g02520.1.sm.mk, Zjn_sc00087.1.g00500.1.sm.mkhc, Zjn_sc00087.1.g00750.1.am.mk, Zjn_sc00090.1.g01380.1.sm.mkhc, Zjn_sc00091.1.g01160.1.am.mk, Zjn_sc00092.1.g02160.1.sm.mk, Zjn_sc00092.1.g02230.1.am.mk, Zjn_sc00092.1.g02240.1.sm.mk, Zjn_sc00093.1.g00510.1.sm.mkhc, Zjn_sc00093.1.g00710.1.sm.mkhc, Zjn_sc00094.1.g00020.1.sm.mk, Zjn_sc00094.1.g00040.1.am.mk, Zjn_sc00094.1.g00060.1.sm.mk, Zjn_sc00094.1.g00530.1.am.mk, Zjn_sc00096.1.g00080.1.sm.mk, Zjn_sc00096.1.g00090.1.sm.mk, Zjn_sc00096.1.g00130.1.sm.mkhc, Zjn_sc00096.1.g00910.1.sm.mk, Zjn_sc00096.1.g01120.1.am.mk, Zjn_sc00100.1.g00420.1.am.mk, Zjn_sc00101.1.g00500.1.am.mk, Zjn_sc00102.1.g00020.1.sm.mk,
Zjn_sc00102.1.g00040.1.sm.mkhc, Zjn_sc00102.1.g00050.1.sm.mk, Zjn_sc00102.1.g00060.1.sm.mk, Zjn_sc00102.1.g00730.1.sm.mk, Zjn_sc00102.1.g01590.1.am.mk, Zjn_sc00103.1.g00620.1.am.mk, Zjn_sc00103.1.g00870.1.am.mk, Zjn_sc00106.1.g01710.1.sm.mkhc, Zjn_sc00106.1.g01850.1.am.mk, Zjn_sc00106.1.g01860.1.sm.mk, Zjn_sc00107.1.g00380.1.sm.mkhc, Zjn_sc00107.1.g00820.1.sm.mk, Zjn_sc00107.1.g01340.1.sm.mk, Zjn_sc00107.1.g01500.1.sm.mk, Zjn_sc00108.1.g00540.1.sm.mk, Zjn_sc00109.1.g00060.1.sm.mk, Zjn_sc00109.1.g00965.1.br, Zjn_sc00112.1.g00960.1.am.mk, Zjn_sc00113.1.g00360.1.am.mk, Zjn_sc00116.1.g00110.1.am.mk, Zjn_sc00116.1.g00390.1.sm.mkhc, Zjn_sc00117.1.g00310.1.sm.mkhc, Zjn_sc00117.1.g00320.1.am.mkhc, Zjn_sc00117.1.g00330.1.sm.mkhc, Zjn_sc00118.1.g00510.1.sm.mkhc,
Zjn_sc00121.1.g00710.1.am.mkhc, Zjn_sc00122.1.g00750.1.sm.mkhc, Zjn_sc00122.1.g00940.1.am.mk, Zjn_sc00124.1.g00220.1.am.mkhc, Zjn_sc00125.1.g00080.1.am.mk, Zjn_sc00125.1.g00220.1.sm.mkhc, Zjn_sc00127.1.g00490.1.am.mk, Zjn_sc00127.1.g00530.1.am.mk, Zjn_sc00127.1.g00540.1.am.mk, Zjn_sc00128.1.g00880.1.am.mk, Zjn_sc00129.1.g00720.1.sm.mk, Zjn_sc00130.1.g00140.1.am.mk, Zjn_sc00131.1.g00390.1.sm.mk, Zjn_sc00133.1.g00530.1.sm.mkhc, Zjn_sc00133.1.g00540.1.sm.mkhc, Zjn_sc00133.1.g00550.1.am.mkhc, Zjn_sc00133.1.g00560.1.sm.mkhc, Zjn_sc00133.1.g00570.1.am.mk, Zjn_sc00134.1.g00350.1.sm.mk, Zjn_sc00140.1.g00070.1.sm.mkhc, Zjn_sc00140.1.g00570.1.am.mk, Zjn_sc00140.1.g00580.1.am.mk, Zjn_sc00141.1.g00520.1.sm.mk, Zjn_sc00141.1.g01020.1.am.mkhc, Zjn_sc00141.1.g01070.1.am.mkhc,
Zjn_sc00141.1.g01150.1.am.mk, Zjn_sc00142.1.g00020.1.sm.mk, Zjn_sc00142.1.g00030.1.sm.mk, Zjn_sc00142.1.g00530.1.sm.mk, Zjn_sc00145.1.g00432.1.br, Zjn_sc00148.1.g00380.1.sm.mkhc, Zjn_sc00150.1.g00690.1.am.mk, Zjn_sc00152.1.g00200.1.am.mk, Zjn_sc00154.1.g00240.1.am.mkhc, Zjn_sc00155.1.g00400.1.sm.mk, Zjn_sc00160.1.g00050.1.sm.mk, Zjn_sc00177.1.g00250.1.am.mk, Zjn_sc00177.1.g00260.1.sm.mk, Zjn_sc00179.1.g00080.1.am.mk, Zjn_sc00184.1.g00160.1.sm.mkhc, Zjn_sc00184.1.g00260.1.sm.mkhc, Zjn_sc00189.1.g00180.1.sm.mkhc, Zjn_sc00193.1.g00010.1.sm.mk, Zjn_sc00193.1.g00020.1.am.mk, Zjn_sc00212.1.g00040.1.am.mk, Zjn_sc00214.1.g00020.1.am.mk, Zjn_sc00216.1.g00030.1.am.mk, Zjn_sc00216.1.g00100.1.am.mk, Zjn_sc00219.1.g00100.1.sm.mkhc, Zjn_sc00230.1.g00050.1.am.mk,
Zjn_sc00243.1.g00080.1.am.mk, Zjn_sc00275.1.g00020.1.sm.mkhc, Zjn_sc00343.1.g00010.1.sm.mkhc, Zjn_sc00349.1.g00020.1.sm.mkhc, Zjn_sc00689.1.g00010.1.sm.mk, Zjn_sc00703.1.g00010.1.am.mk, Zjn_sc00703.1.g00020.1.am.mk, Zjn_sc00788.1.g00010.1.sm.mkhc, Zjn_sc00833.1.g00010.1.sm.mkhc, Zjn_sc00995.1.g00010.1.sm.mkhc, Zjn_sc01239.1.g00010.1.am.mk, Zjn_sc01433.1.g00010.1.am.mk, Zjn_sc02394.1.g00010.1.am.mk, Zjn_sc02624.1.g00010.1.am.mk, Zjn_sc03673.1.g00010.1.am.mk, Zjn_sc03804.1.g00010.1.am.mk, Zjn_sc05988.1.g00010.1.am.mk, Zjn_sc06163.1.g00010.1.am.mk, Zjn_sc06912.1.g00010.1.am.mk, Zjn_sc07219.1.g00020.1.am.mk, Zjn_sc08421.1.g00010.1.am.mk, Zjn_sc08435.1.g00010.1.sm.mk, Zjn_sc09054.1.g00010.1.am.mk, Zjn_sc09596.1.g00010.1.sm.mk, Zjn_sc10082.1.g00010.1.am.mk,
Zjn_sc10283.1.g00010.1.am.mk, Zjn_sc11413.1.g00010.1.am.mk

Enzyme classification > EC_2 transferases (921):
Zjn_sc00001.1.g01420.1.sm.mk, Zjn_sc00001.1.g01450.1.am.mkhc, Zjn_sc00001.1.g02390.1.sm.mkhc, Zjn_sc00001.1.g02620.1.sm.mkhc, Zjn_sc00001.1.g02630.1.sm.mk, Zjn_sc00001.1.g02950.1.sm.mkhc, Zjn_sc00001.1.g03080.1.sm.mkhc, Zjn_sc00001.1.g03430.1.sm.mkhc, Zjn_sc00001.1.g04180.1.am.mk, Zjn_sc00001.1.g04200.1.sm.mk, Zjn_sc00001.1.g06380.1.sm.mkhc, Zjn_sc00001.1.g07370.1.am.mk, Zjn_sc00001.1.g07790.1.am.mk, Zjn_sc00001.1.g07860.1.sm.mk, Zjn_sc00001.1.g07890.1.sm.mkhc, Zjn_sc00001.1.g07970.1.cf-es.mkhc, Zjn_sc00001.1.g08120.1.am.mk, Zjn_sc00001.1.g10410.1.sm.mkhc, Zjn_sc00001.1.g10730.1.am.mk, Zjn_sc00001.1.g10770.1.am.mk, Zjn_sc00001.1.g11790.1.am.mkhc, Zjn_sc00001.1.g12210.1.am.mk, Zjn_sc00001.1.g13030.1.am.mk, Zjn_sc00002.1.g01470.1.sm.mk, Zjn_sc00002.1.g01480.1.sm.mk,
Zjn_sc00002.1.g02010.1.sm.mk, Zjn_sc00002.1.g02240.1.sm.mk, Zjn_sc00002.1.g02640.1.sm.mkhc, Zjn_sc00002.1.g03030.1.am.mk, Zjn_sc00002.1.g03320.1.am.mk, Zjn_sc00002.1.g03400.1.am.mkhc, Zjn_sc00002.1.g04820.1.am.mk, Zjn_sc00002.1.g05700.1.sm.mk, Zjn_sc00002.1.g06510.1.sm.mkhc, Zjn_sc00002.1.g07100.1.sm.mkhc, Zjn_sc00002.1.g07900.1.sm.mkhc, Zjn_sc00002.1.g08760.1.am.mk, Zjn_sc00002.1.g09150.1.am.mk, Zjn_sc00002.1.g09170.1.sm.mk, Zjn_sc00002.1.g09280.1.sm.mk, Zjn_sc00002.1.g09570.1.am.mk, Zjn_sc00002.1.g09730.1.sm.mk, Zjn_sc00002.1.g09770.1.sm.mkhc, Zjn_sc00002.1.g09850.1.am.mk, Zjn_sc00002.1.g13860.1.sm.mkhc, Zjn_sc00002.1.g14560.1.am.mkhc, Zjn_sc00002.1.g15880.1.am.mkhc, Zjn_sc00002.1.g16000.1.sm.mk, Zjn_sc00002.1.g16190.1.sm.mkhc, Zjn_sc00002.1.g16750.1.sm.mkhc,
Zjn_sc00002.1.g17030.1.sm.mkhc, Zjn_sc00003.1.g00600.1.am.mk, Zjn_sc00003.1.g01550.1.am.mkhc, Zjn_sc00003.1.g02210.1.sm.mkhc, Zjn_sc00003.1.g03580.1.sm.mkhc, Zjn_sc00003.1.g03700.1.sm.mk, Zjn_sc00003.1.g04140.1.sm.mkhc, Zjn_sc00003.1.g05150.1.sm.mkhc, Zjn_sc00003.1.g05370.1.sm.mkhc, Zjn_sc00003.1.g05510.1.am.mkhc, Zjn_sc00003.1.g05880.1.sm.mkhc, Zjn_sc00003.1.g06850.1.am.mk, Zjn_sc00003.1.g07240.1.am.mk, Zjn_sc00003.1.g07850.1.am.mk, Zjn_sc00003.1.g09910.1.sm.mk, Zjn_sc00003.1.g10390.1.sm.mkhc, Zjn_sc00003.1.g11160.1.sm.mk, Zjn_sc00003.1.g11690.1.sm.mkhc, Zjn_sc00003.1.g12620.1.sm.mk, Zjn_sc00003.1.g13770.1.sm.mkhc, Zjn_sc00003.1.g13810.1.am.mkhc, Zjn_sc00003.1.g13960.1.sm.mkhc, Zjn_sc00003.1.g14620.1.sm.mkhc, Zjn_sc00004.1.g01710.1.sm.mk, Zjn_sc00004.1.g02030.1.sm.mkhc,
Zjn_sc00004.1.g02740.1.sm.mkhc, Zjn_sc00004.1.g02910.1.am.mk, Zjn_sc00004.1.g03770.1.am.mkhc, Zjn_sc00004.1.g04130.1.am.mk, Zjn_sc00004.1.g04520.1.am.mk, Zjn_sc00004.1.g05860.1.am.mk, Zjn_sc00004.1.g06130.1.am.mk, Zjn_sc00004.1.g07110.1.sm.mkhc, Zjn_sc00004.1.g08310.1.am.mkhc, Zjn_sc00004.1.g08350.1.sm.mk, Zjn_sc00004.1.g09840.1.am.mkhc, Zjn_sc00004.1.g10870.1.sm.mkhc, Zjn_sc00004.1.g11260.1.sm.mk, Zjn_sc00004.1.g12130.1.am.mk, Zjn_sc00004.1.g12700.1.am.mk, Zjn_sc00004.1.g13080.1.sm.mkhc, Zjn_sc00004.1.g13150.1.sm.mk, Zjn_sc00004.1.g13640.1.am.mkhc, Zjn_sc00004.1.g14080.1.sm.mkhc, Zjn_sc00005.1.g01630.1.sm.mkhc, Zjn_sc00005.1.g01730.1.am.mk, Zjn_sc00005.1.g01740.1.sm.mkhc, Zjn_sc00005.1.g02010.1.sm.mkhc, Zjn_sc00005.1.g03980.1.sm.mkhc, Zjn_sc00005.1.g04280.1.am.mk
